Pentose phosphate pathway in Micromonospora sagamiensis

Class: Carbohydrate degradation. Proteins placed by automatic annotation (unreviewed entries).

Sub-pathway: D-glyceraldehyde 3-phosphate and beta-D-fructose 6-phosphate from D-ribose 5-phosphate and D-xylulose 5-phosphate (non-oxidative stage)
Step 2 of 3: transaldolase (EC 2.2.1.2). Genes: tal (JD81_01805, A0A562WE37)
  D-sedoheptulose 7-phosphate + D-glyceraldehyde 3-phosphate = D-erythrose 4-phosphate + beta-D-fructose 6-phosphate [RHEA:17053]

Sub-pathway: D-ribulose 5-phosphate from D-glucose 6-phosphate (oxidative stage)
Step 1 of 3: glucose-6-phosphate dehydrogenase (NADP(+)) (EC 1.1.1.49); glucose-6-phosphate dehydrogenase [NAD(P)(+)] (EC 1.1.1.363). Genes: zwf (JD81_01803, A0A562WDD9)
  D-glucose 6-phosphate + NADP(+) = 6-phospho-D-glucono-1,5-lactone + NADPH + H(+) [RHEA:15841]
Step 2 of 3: 6-phosphogluconolactonase (EC 3.1.1.31). Genes: pgl (JD81_01801, A0A562WEJ6)
  6-phospho-D-glucono-1,5-lactone + H2O = 6-phospho-D-gluconate + H(+) [RHEA:12556]
